FMN biosynthesis in Elizabethkingia argenteiflava

Class: Cofactor biosynthesis. Proteins placed by automatic annotation (unreviewed entries).

Sub-pathway: FMN from riboflavin (ATP route)
Step 1 of 1: riboflavin kinase (EC 2.7.1.26); FAD synthase (EC 2.7.7.2). Genes: GNY06_07455 (A0A845PXL5)
  riboflavin + ATP = FMN + ADP + H(+) [RHEA:14357]
  FMN + ATP + H(+) = FAD + diphosphate [RHEA:17237]
